Organism: Cryptococcus floricola. Proteins placed by automatic annotation (unreviewed entries).

Member: glutamate synthase (NADH) (EC 1.4.1.14). Genes: B9479_003865 (A0A5D3AVQ2)
  2 L-glutamate + NAD(+) = L-glutamine + 2-oxoglutarate + NADH + H(+) [RHEA:13753]

Pathway: nitrogen metabolism (energy metabolism) in Cryptococcus floricola.
